Pathway: Naphthalene degradation - Limnohabitans sp. 63ED37-2
KEGG pathway lih00626
Organism: Limnohabitans sp. 63ED37-2 (Prokaryotes > Bacteria > Betaproteobacteria > Limnohabitans)
Derived from the reference map by orthology, which does not show that the pathway is active here.
Class: Metabolism > Xenobiotics biodegradation and metabolism

Reactions
- Naphthalene => cis-1,2-Dihydronaphthalene-1,2-diol. Naphthalene + Oxygen + NADH + H+ <=> cis-1,2-Dihydronaphthalene-1,2-diol + NAD+ (R02968, EC 1.14.12.12). Catalysed by naphthalene 1,2-dioxygenase ferredoxin component: ndoA (L63ED372_02713).
- Salicylate => 2,5-Dihydroxybenzoate. Salicylate + NADH + Oxygen + H+ <=> 2,5-Dihydroxybenzoate + NAD+ + H2O (R07709, EC 1.14.13.172). Catalysed by naphthalene 1,2-dioxygenase ferredoxin component: ndoA; salicylate 5-hydroxylase large subunit: nagG_2 (L63ED372_02715); salicylate 5-hydroxylase small subunit: nagH (L63ED372_02714).
- Salicylate => 2,5-Dihydroxybenzoate. Salicylate + NADPH + Oxygen + H+ <=> 2,5-Dihydroxybenzoate + NADP+ + H2O (R07710, EC 1.14.13.172). Catalysed by naphthalene 1,2-dioxygenase ferredoxin component: ndoA; salicylate 5-hydroxylase large subunit: nagG_2; salicylate 5-hydroxylase small subunit: nagH.
- 1-Methylnaphthalene => cis-1,2-Dihydroxy-1,2-dihydro-8-methylnaphthalene. 1-Methylnaphthalene + Oxygen + NADH + H+ <=> cis-1,2-Dihydroxy-1,2-dihydro-8-methylnaphthalene + NAD+ (R06909, EC 1.14.12.12). Catalysed by naphthalene 1,2-dioxygenase ferredoxin component: ndoA.
- (2-Naphthyl)methanol => cis-1,2-Dihydroxy-1,2-dihydro-7-hydroxymethylnaphthalene. (2-Naphthyl)methanol + Oxygen + NADH + H+ <=> cis-1,2-Dihydroxy-1,2-dihydro-7-hydroxymethylnaphthalene + NAD+ (R06930, EC 1.14.12.12). Catalysed by naphthalene 1,2-dioxygenase ferredoxin component: ndoA.
- 2-Methylnaphthalene => cis-1,2-Dihydroxy-1,2-dihydro-7-methylnaphthalene. 2-Methylnaphthalene + Oxygen + NADH + H+ <=> cis-1,2-Dihydroxy-1,2-dihydro-7-methylnaphthalene + NAD+ (R06937, EC 1.14.12.12). Catalysed by naphthalene 1,2-dioxygenase ferredoxin component: ndoA.
